# RNA biosynthesis > RNA polymerase III-dependent transcription > transcription factor (TFIIIa)

Organism: Brachypodium distachyon
Source: MapMan bin assignment (PLAZA 5.0)

Genes assigned to this bin (2):
- LOC100827085 (transcription factor IIIA)
- LOC100845584 (transcription factor IIIA)

Identifier: 15.4.2
Parent bin: RNA biosynthesis > RNA polymerase III-dependent transcription
